Pectin degradation in Agromyces seonyuensis

Class: Glycan metabolism. Proteins placed by automatic annotation (unreviewed entries).

Sub-pathway: 2-dehydro-3-deoxy-D-gluconate from pectin
Step 4 of 5: 5-dehydro-4-deoxy-D-glucuronate isomerase (EC 5.3.1.17). Genes: kduI (GB864_07825, A0A6I4P151)
  5-dehydro-4-deoxy-D-glucuronate = 3-deoxy-D-glycero-2,5-hexodiulosonate [RHEA:23896]
